2-deoxy-D-ribose 1-phosphate degradation in Natrinema longum

Class: Carbohydrate degradation. Proteins placed by automatic annotation (unreviewed entries).

Sub-pathway: D-glyceraldehyde 3-phosphate and acetaldehyde from 2-deoxy-alpha-D-ribose 1-phosphate
Step 2 of 2: deoxyribose-phosphate aldolase (EC 4.1.2.4). Genes: deoC (J0X27_12260, A0A8A2U5S7)
  2-deoxy-D-ribose 5-phosphate = D-glyceraldehyde 3-phosphate + acetaldehyde [RHEA:12821]
